Protein modification > targeting peptide maturation > mitochondrion > preprotein processing peptidase (ICP55)
Oryza alta, MapMan bin assignment (PLAZA 5.0)

Identifier: 18.11.2.3
Parent bin: Protein modification > targeting peptide maturation > mitochondrion

Genes assigned to this bin (4):
GWHGAZTO015474, GWHGAZTO017252, GWHGAZTO067345, GWHGAZTO068974
